Tetrahydrobiopterin biosynthesis in Anas platyrhynchos platyrhynchos

Class: Cofactor biosynthesis. Proteins placed by automatic annotation (unreviewed entries).

Other members. Genes: PTS (U3IH14)
